# Protein biosynthesis > organelle machinery > plastidial ribosome biogenesis > large ribosomal subunit proteome

Organism: Physcomitrium patens
Source: MapMan bin assignment (MapMan store resource 542)

Protein biosynthesis > organelle machinery > plastidial ribosome biogenesis > large ribosomal subunit proteome > component uL1c (3):
- pp3c24_9740v3.1
- pp3c23_7820v3.1
- pp3c23_11170v3.1

Protein biosynthesis > organelle machinery > plastidial ribosome biogenesis > large ribosomal subunit proteome > component bL12c (5):
pp3c16_2080v3.1, pp3c25_1440v3.1, pp3c26_10990v3.1, pp3c4_24130v3.1, pp3c5_2700v3.1

Protein biosynthesis > organelle machinery > plastidial ribosome biogenesis > large ribosomal subunit proteome > component uL13c (3):
pp3c24_18330v3.1, pp3c8_22490v3.1, pp3c20_2980v3.1

Protein biosynthesis > organelle machinery > plastidial ribosome biogenesis > large ribosomal subunit proteome > component uL14c (1):
- q6yxl0|rk14_phypa

Protein biosynthesis > organelle machinery > plastidial ribosome biogenesis > large ribosomal subunit proteome > component uL15c (4):
- pp3c8_18220v3.1
- pp3c24_11450v3.1
- pp3c23_7670v3.1
- pp3c20_9200v3.1

Protein biosynthesis > organelle machinery > plastidial ribosome biogenesis > large ribosomal subunit proteome > component uL16c (1):
q6yxk9|rk16_phypa

Protein biosynthesis > organelle machinery > plastidial ribosome biogenesis > large ribosomal subunit proteome > component bL17c (3):
- pp3c3_12090v3.1
- pp3c13_21730v3.1
- pp3c12_10340v3.1

Protein biosynthesis > organelle machinery > plastidial ribosome biogenesis > large ribosomal subunit proteome > component uL18c (4):
pp3c11_5070v3.1 pp3c1_1240v3.1 pp3c1_8470v3.1 pp3c7_24650v3.1

Protein biosynthesis > organelle machinery > plastidial ribosome biogenesis > large ribosomal subunit proteome > component bL19c (3):
- pp3c20_16950v3.1
- pp3c23_6090v3.1
- pp3c24_12530v3.1

Protein biosynthesis > organelle machinery > plastidial ribosome biogenesis > large ribosomal subunit proteome > component bL20c (1):
q6yxm5|rk20_phypa

Protein biosynthesis > organelle machinery > plastidial ribosome biogenesis > large ribosomal subunit proteome > component uL2c (1):
p60407|rk2_phypa

Protein biosynthesis > organelle machinery > plastidial ribosome biogenesis > large ribosomal subunit proteome > component uL22c (1):
- q6yxk7|rk22_phypa

Protein biosynthesis > organelle machinery > plastidial ribosome biogenesis > large ribosomal subunit proteome > component uL23c (1):
q6yxk5|rk23_phypa

Protein biosynthesis > organelle machinery > plastidial ribosome biogenesis > large ribosomal subunit proteome > component uL24c (2):
- pp3c9_9200v3.1
- pp3c15_17530v3.1

Protein biosynthesis > organelle machinery > plastidial ribosome biogenesis > large ribosomal subunit proteome > component bL27c (2):
- pp3c18_9840v3.1
- pp3c21_16170v3.1

Protein biosynthesis > organelle machinery > plastidial ribosome biogenesis > large ribosomal subunit proteome > component bL28c (2):
- pp3c5_28500v3.1
- pp3c6_1140v3.1

Protein biosynthesis > organelle machinery > plastidial ribosome biogenesis > large ribosomal subunit proteome > component uL29c (2):
- pp3c15_20650v3.1
- pp3c9_19800v3.1

Protein biosynthesis > organelle machinery > plastidial ribosome biogenesis > large ribosomal subunit proteome > component bL31c (3):
- pp3c13_7030v3.1
- pp3c3_430v3.1
- pp3c4_22510v3.1

Protein biosynthesis > organelle machinery > plastidial ribosome biogenesis > large ribosomal subunit proteome > component bL32c (1):
q6yxq4|rk32_phypa

Protein biosynthesis > organelle machinery > plastidial ribosome biogenesis > large ribosomal subunit proteome > component bL33c (1):
q6yxm3|rk33_phypa

Protein biosynthesis > organelle machinery > plastidial ribosome biogenesis > large ribosomal subunit proteome > component bL34c (2):
pp3c21_6450v3.1, pp3c18_19220v3.1

Protein biosynthesis > organelle machinery > plastidial ribosome biogenesis > large ribosomal subunit proteome > component uL3c (2):
pp3c16_1020v3.1, pp3c6_28830v3.1

Protein biosynthesis > organelle machinery > plastidial ribosome biogenesis > large ribosomal subunit proteome > component bL35c (3):
- pp3c22_13420v3.1
- pp3c21_8680v3.1
- pp3c21_8670v3.1

Protein biosynthesis > organelle machinery > plastidial ribosome biogenesis > large ribosomal subunit proteome > component bL36c (1):
q6yxj7|rk36_phypa

Protein biosynthesis > organelle machinery > plastidial ribosome biogenesis > large ribosomal subunit proteome > component cL37 (3):
- pp3c16_13040v3.1
- pp3c5_5090v3.1
- pp3c6_24280v3.1

Protein biosynthesis > organelle machinery > plastidial ribosome biogenesis > large ribosomal subunit proteome > component cL38 (1):
pp3c3_11690v3.1

Protein biosynthesis > organelle machinery > plastidial ribosome biogenesis > large ribosomal subunit proteome > component uL4c (3):
pp3c24_10220v3.1 pp3c8_21780v3.1 pp3c23_4120v3.1

Protein biosynthesis > organelle machinery > plastidial ribosome biogenesis > large ribosomal subunit proteome > component uL5c (2):
- pp3c1_25850v3.1
- pp3c2_17110v3.1

Protein biosynthesis > organelle machinery > plastidial ribosome biogenesis > large ribosomal subunit proteome > component uL6c (2):
- pp3c11_25510v3.1
- pp3s128_40v3.1

Protein biosynthesis > organelle machinery > plastidial ribosome biogenesis > large ribosomal subunit proteome > component bL9c (4):
- pp3c2_34110v3.1
- pp3c1_5300v3.1
- pp3c2_34120v3.1
- pp3c1_5320v3.1

Protein biosynthesis > organelle machinery > plastidial ribosome biogenesis > large ribosomal subunit proteome > component uL10c or uL10m (3):
pp3c11_2850v3.1, pp3c1_1330v3.1, pp3c2_35950v3.1

Protein biosynthesis > organelle machinery > plastidial ribosome biogenesis > large ribosomal subunit proteome > component uL11c (3):
- pp3c3_20370v3.1
- pp3c10_12450v3.1
- pp3c12_19370v3.1

Identifier: 17.6.2.2
Parent bin: Protein biosynthesis > organelle machinery > plastidial ribosome biogenesis
Child terms with annotated genes: Protein biosynthesis > organelle machinery > plastidial ribosome biogenesis > large ribosomal subunit proteome > component uL1c (3); Protein biosynthesis > organelle machinery > plastidial ribosome biogenesis > large ribosomal subunit proteome > component bL12c (5); Protein biosynthesis > organelle machinery > plastidial ribosome biogenesis > large ribosomal subunit proteome > component uL13c (3); Protein biosynthesis > organelle machinery > plastidial ribosome biogenesis > large ribosomal subunit proteome > component uL14c (1); Protein biosynthesis > organelle machinery > plastidial ribosome biogenesis > large ribosomal subunit proteome > component uL15c (4); Protein biosynthesis > organelle machinery > plastidial ribosome biogenesis > large ribosomal subunit proteome > component uL16c (1); Protein biosynthesis > organelle machinery > plastidial ribosome biogenesis > large ribosomal subunit proteome > component bL17c (3); Protein biosynthesis > organelle machinery > plastidial ribosome biogenesis > large ribosomal subunit proteome > component uL18c (4); Protein biosynthesis > organelle machinery > plastidial ribosome biogenesis > large ribosomal subunit proteome > component bL19c (3); Protein biosynthesis > organelle machinery > plastidial ribosome biogenesis > large ribosomal subunit proteome > component bL20c (1); Protein biosynthesis > organelle machinery > plastidial ribosome biogenesis > large ribosomal subunit proteome > component uL2c (1); Protein biosynthesis > organelle machinery > plastidial ribosome biogenesis > large ribosomal subunit proteome > component uL22c (1); Protein biosynthesis > organelle machinery > plastidial ribosome biogenesis > large ribosomal subunit proteome > component uL23c (1); Protein biosynthesis > organelle machinery > plastidial ribosome biogenesis > large ribosomal subunit proteome > component uL24c (2); Protein biosynthesis > organelle machinery > plastidial ribosome biogenesis > large ribosomal subunit proteome > component bL27c (2); Protein biosynthesis > organelle machinery > plastidial ribosome biogenesis > large ribosomal subunit proteome > component bL28c (2); Protein biosynthesis > organelle machinery > plastidial ribosome biogenesis > large ribosomal subunit proteome > component uL29c (2); Protein biosynthesis > organelle machinery > plastidial ribosome biogenesis > large ribosomal subunit proteome > component bL31c (3); Protein biosynthesis > organelle machinery > plastidial ribosome biogenesis > large ribosomal subunit proteome > component bL32c (1); Protein biosynthesis > organelle machinery > plastidial ribosome biogenesis > large ribosomal subunit proteome > component bL33c (1); Protein biosynthesis > organelle machinery > plastidial ribosome biogenesis > large ribosomal subunit proteome > component bL34c (2); Protein biosynthesis > organelle machinery > plastidial ribosome biogenesis > large ribosomal subunit proteome > component uL3c (2); Protein biosynthesis > organelle machinery > plastidial ribosome biogenesis > large ribosomal subunit proteome > component bL35c (3); Protein biosynthesis > organelle machinery > plastidial ribosome biogenesis > large ribosomal subunit proteome > component bL36c (1); Protein biosynthesis > organelle machinery > plastidial ribosome biogenesis > large ribosomal subunit proteome > component cL37 (3); Protein biosynthesis > organelle machinery > plastidial ribosome biogenesis > large ribosomal subunit proteome > component cL38 (1); Protein biosynthesis > organelle machinery > plastidial ribosome biogenesis > large ribosomal subunit proteome > component uL4c (3); Protein biosynthesis > organelle machinery > plastidial ribosome biogenesis > large ribosomal subunit proteome > component uL5c (2); Protein biosynthesis > organelle machinery > plastidial ribosome biogenesis > large ribosomal subunit proteome > component uL6c (2); Protein biosynthesis > organelle machinery > plastidial ribosome biogenesis > large ribosomal subunit proteome > component bL9c (4); Protein biosynthesis > organelle machinery > plastidial ribosome biogenesis > large ribosomal subunit proteome > component uL10c or uL10m (3); Protein biosynthesis > organelle machinery > plastidial ribosome biogenesis > large ribosomal subunit proteome > component uL11c (3)
